# Arginine biosynthesis - Christiangramia fulva
KEGG pathway grs00220
Organism: Christiangramia fulva (Prokaryotes > Bacteria > Bacteroidota > Christiangramia)
Genes are placed on KEGG's reference pathway by orthology. The organism may not use every step.
Class: Metabolism > Amino acid metabolism

Arginine biosynthesis, glutamate => acetylcitrulline => arginine (module M00845, partly present):
1) L-Glutamate => N-Acetyl-L-glutamate. Reaction R00259. No gene is listed for this step.
2) N-Acetyl-L-glutamate => N-Acetyl-L-glutamate 5-phosphate. ATP + N-Acetyl-L-glutamate <=> ADP + N-Acetyl-L-glutamate 5-phosphate (R02649, EC 2.7.2.8). Catalysed by acetylglutamate kinase: argB (C7S20_17810).
3) N-Acetyl-L-glutamate 5-phosphate => N-Acetyl-L-glutamate 5-semialdehyde. N-Acetyl-L-glutamate 5-semialdehyde + Orthophosphate + NADP+ <=> N-Acetyl-L-glutamate 5-phosphate + NADPH + H+ (R03443, EC 1.2.1.38). Catalysed by N-acetyl-gamma-glutamyl-phosphate reductase: C7S20_17830.
4) N-Acetyl-L-glutamate 5-semialdehyde => N-Acetylornithine. N-Acetylornithine + 2-Oxoglutarate <=> N-Acetyl-L-glutamate 5-semialdehyde + L-Glutamate (R02283, EC 2.6.1.11). Catalysed by acetylornithine/N-succinyldiaminopimelate aminotransferase: C7S20_17820, C7S20_12000.
5) N-Acetylornithine + Carbamoyl phosphate => N-Acetyl-L-citrulline. Reaction R07245. No gene is listed for this step.
6) N-Acetyl-L-citrulline => L-Citrulline. N-Acetyl-L-citrulline + H2O <=> Acetate + L-Citrulline (R09107, EC 3.5.1.16). Catalysed by acetylornithine deacetylase: C7S20_17805.
7) L-Citrulline + L-Aspartate => N-(L-Arginino)succinate. ATP + L-Citrulline + L-Aspartate <=> AMP + Diphosphate + N-(L-Arginino)succinate (R01954, EC 6.3.4.5). Catalysed by argininosuccinate synthase: C7S20_17835.
8) N-(L-Arginino)succinate => L-Arginine + Fumarate. N-(L-Arginino)succinate <=> Fumarate + L-Arginine (R01086, EC 4.3.2.1). Catalysed by argininosuccinate lyase: argH (C7S20_17800).

Ornithine-ammonia cycle (module M00978, partly present):
1) Ammonia => L-Glutamine. ATP + L-Glutamate + Ammonia <=> ADP + Orthophosphate + L-Glutamine (R00253, EC 6.3.1.2). Catalysed by glutamine synthetase: C7S20_10635.
2) L-Glutamine => Carbamoyl phosphate. 2 ATP + L-Glutamine + HCO3- + H2O <=> 2 ADP + Orthophosphate + L-Glutamate + Carbamoyl phosphate (R00575, EC 6.3.5.5). Catalysed by carbamoyl-phosphate synthase large subunit: C7S20_16120; carbamoyl-phosphate synthase small subunit: C7S20_01975.
3) Carbamoyl phosphate => L-Citrulline. Reaction R01398. No gene is listed for this step.
4) L-Citrulline => N-(L-Arginino)succinate. Reaction R01954 (C7S20_17835), as in step 7 of module M00845.
5) N-(L-Arginino)succinate => L-Arginine. Reaction R01086 (argH), as in step 8 of module M00845.
6) L-Arginine => CO2 + Ammonia. Reaction R13308. No gene is listed for this step.

Further reactions:
N-Acetylornithine => L-Ornithine. N-Acetylornithine + H2O <=> Acetate + L-Ornithine (R00669, EC 3.5.1.16). Catalysed by acetylornithine deacetylase: C7S20_17805.
L-Glutamate <=> Ammonia. L-Glutamate + NAD+ + H2O <=> 2-Oxoglutarate + Ammonia + NADH + H+ (R00243, EC 1.4.1.3). Catalysed by glutamate dehydrogenase (NAD(P)+): C7S20_18665.
L-Glutamate <=> Ammonia. L-Glutamate + NADP+ + H2O <=> 2-Oxoglutarate + Ammonia + NADPH + H+ (R00248, EC 1.4.1.3, 1.4.1.4). Catalysed by glutamate dehydrogenase (NAD(P)+): C7S20_18665; glutamate dehydrogenase (NADP+): C7S20_06470.
L-Glutamine => Ammonia. L-Glutamine + H2O <=> L-Glutamate + Ammonia (R00256, EC 3.5.1.2, 6.3.5.5). Catalysed by glutaminase: C7S20_01620; carbamoyl-phosphate synthase large subunit: C7S20_16120; carbamoyl-phosphate synthase small subunit: C7S20_01975.
2-Oxoglutarate => L-Glutamate. L-Aspartate + 2-Oxoglutarate <=> Oxaloacetate + L-Glutamate (R00355, EC 2.6.1.1). Catalysed by aspartate aminotransferase: C7S20_01480, C7S20_09795.
